Ubiquinone biosynthesis in Sediminihaliea albiluteola

Class: Cofactor biosynthesis. Proteins placed by automatic annotation (unreviewed entries).

Member: chorismate lyase (EC 4.1.3.40). Genes: ubiC (H2508_10905, A0A7W2TX86)
  chorismate = 4-hydroxybenzoate + pyruvate [RHEA:16505]
Member: 4-hydroxybenzoate polyprenyltransferase (EC 2.5.1.39). Genes: ubiA (H2508_10910, A0A7W2TX79)
  all-trans-octaprenyl diphosphate + 4-hydroxybenzoate = 4-hydroxy-3-(all-trans-octaprenyl)benzoate + diphosphate [RHEA:27782]
Member: 2-methoxy-6-polyprenyl-1,4-benzoquinol methylase (EC 2.1.1.201); demethylmenaquinone methyltransferase (EC 2.1.1.163). Genes: ubiE (H2508_12505, A0A7W2TXU5)
  a 2-methoxy-6-(all-trans-polyprenyl)benzene-1,4-diol + S-adenosyl-L-methionine = a 5-methoxy-2-methyl-3-(all-trans-polyprenyl)benzene-1,4-diol + S-adenosyl-L-homocysteine + H(+) [RHEA:28286]
  a 2-demethylmenaquinol + S-adenosyl-L-methionine = a menaquinol + S-adenosyl-L-homocysteine + H(+) [RHEA:42640]
Member: 4-hydroxy-3-polyprenylbenzoate decarboxylase (EC 4.1.1.98). Genes: ubiD (H2508_09180, A0A7W2TWK4)
  a 4-hydroxy-3-(all-trans-polyprenyl)benzoate + H(+) = a 2-(all-trans-polyprenyl)phenol + CO2 [RHEA:41680]
Member: 3-demethylubiquinol 3-O-methyltransferase (EC 2.1.1.64); 2-polyprenyl-6-hydroxyphenol methylase (EC 2.1.1.222). Genes: ubiG (H2508_07070, A0A7W2TVT0)
  a 3-demethylubiquinol + S-adenosyl-L-methionine = a ubiquinol + S-adenosyl-L-homocysteine + H(+) [RHEA:44380]
  a 3-(all-trans-polyprenyl)benzene-1,2-diol + S-adenosyl-L-methionine = a 2-methoxy-6-(all-trans-polyprenyl)phenol + S-adenosyl-L-homocysteine + H(+) [RHEA:31411]
Member: 3-demethoxyubiquinol 3-hydroxylase (EC 1.14.99.60). Genes: coq7 (H2508_13275, A0A7W2TY35)
  a 5-methoxy-2-methyl-3-(all-trans-polyprenyl)benzene-1,4-diol + AH2 + O2 = a 3-demethylubiquinol + A + H2O [RHEA:50908]
Other members. Genes: ubiK (H2508_09265, A0A7W2TWN8), ubiH (H2508_10445, A0A7W2TX16), ubiJ (H2508_12500, A0A7W2TXT9), H2508_10440 (A0A7W2YJW7), ubiB (H2508_12495, A0A7W2YK99)
